A KEGG organism pathway
Organism: Physeter macrocephalus (sperm whale) (Eukaryotes > Animals > Mammals > Artiodactyla)
Genes are placed on KEGG's reference pathway by orthology. The organism may not use every step.

## Interactions and regulation (reference wiring, genes placed by orthology)
CDX2 induces expression of MUC2, CDH17, REG4 and ABCB1.
CDX2 represses expression of SHH.
WNT1 group (WNT1, WNT2, WNT2B, WNT3A, WNT3, WNT4, WNT5A, WNT6, WNT7B, WNT7A, WNT8B, WNT8A, WNT9B, WNT9A, WNT10B, WNT10A, WNT11, WNT16) activates the complex of LRP5/LRP6 + FZD7 group (FZD7, FZD1, FZD2, FZD3, FZD4, FZD5, FZD8, FZD6, FZD9, FZD10).
FZD7 group activates DVL3/DVL2/DVL1.
DVL3/DVL2/DVL1 binds FRAT1/FRAT2.
DVL3/DVL2/DVL1 inhibits GSK3B.
The complex of AXIN1/102990422 [AXIN2] + APC/APC2 + GSK3B inhibits the complex of CSNK1A1 + CTNNB1 by phosphorylation.
CTNNB1 activates TCF7 group (TCF7, TCF7L1, TCF7L2, LEF1).
TCF7 group induces expression of MYC and CCND1.
Retinoate/9-cis-Retinoic acid activates the complex of RARB/102973948 [RARB] + RXRA/RXRB/RXRG (this link is lost in the disease state).
TP53 has lost its interaction with CDKN1A, GADD45A/GADD45G/GADD45B, BAK1, DDB2 and POLK.
EGF activates the complex of ERBB2 + EGFR.
The complex of ERBB2 + EGFR activates SHC1 group (SHC1, SHC2, SHC3, SHC4) and PIK3CB group (PIK3CB, PIK3CD, PIK3CA, PIK3R3, PIK3R1, PIK3R2).
SHC1 group activates 114483947 [GRB2].
114483947 [GRB2] activates SOS2/SOS1/102981677 [SOS].
SOS2/SOS1/102981677 [SOS] activates HRAS group (HRAS, KRAS, NRAS, 102992439 [NRAS]).
HRAS group activates ARAF/BRAF/RAF1.
ARAF/BRAF/RAF1 activates MAP2K1/MAP2K2 by phosphorylation.
MAP2K1/MAP2K2 activates MAPK1/MAPK3 by phosphorylation.
PIK3CB group activates Phosphatidylinositol-3,4,5-trisphosphate.
Phosphatidylinositol-3,4,5-trisphosphate activates AKT3/AKT1/102990087 [AKT].
AKT3/AKT1/102990087 [AKT] indirectly activates MTOR.
AKT3/AKT1/102990087 [AKT] inhibits TP53 by phosphorylation.
TP53 inhibits BCL2.
MTOR activates RPS6KB2/RPS6KB1.
TERT activates DNA.
TGFB1/TGFB2/TGFB3 activates the complex of TGFBR1 + TGFBR2.
The complex of TGFBR1 + TGFBR2 has lost its interaction with SMAD2/SMAD3.
SMAD2/SMAD3 binds SMAD4.
SMAD2/SMAD3 induces expression of 102979656 [CDKN2B] and CDKN1A (this link is lost in the disease state).
CDKN1B inhibits the complex of CCNE1/CCNE2 + CDK2 (this link is lost in the disease state).
The complex of CCNE1/CCNE2 + CDK2 phosphorylates RB1.
RB1 dissociates from E2F1/E2F3/102996979 [transcription factor E2F2].
CDH1 binds CTNNA2/CTNNA1/CTNNA3 and JUP.
CDH1 binds CTNNB1 (missing interaction).
HGF activates MET.
MET activates 114483947 [GRB2] and GAB1.
GAB1 activates PIK3CB group.
AKT3/AKT1/102990087 [AKT] inhibits GSK3B.
FGF1 group (FGF1, FGF2, FGF3, FGF8, FGF10, FGF6, FGF5, FGF16, FGF9, FGF17, FGF20, FGF18, FGF7, FGF4, FGF19, FGF21, FGF23) activates FGFR2.
FGFR2 activates 114483947 [GRB2] and GAB1.
TERT activates DNA.
TP53 induces expression of CDKN1A, GADD45A/GADD45G/GADD45B, BAK1, DDB2 and POLK (this link is lost in the disease state).

## Genes
WNT2 (102984033): protein Wnt-2 [K00182]
WNT2B (102988919): protein Wnt-2b [K00182]
WNT3A (102986761): protein Wnt-3a [K00312]
WNT3 (102993662): proto-oncogene Wnt-3 isoform X2 [K00312]
WNT4 (102975662): protein Wnt-4 isoform X2 [K00408]
WNT5A (102984556): protein Wnt-5a isoform X1 [K00444]
WNT6 (102993713): protein Wnt-6 [K00445]
WNT7B (102985991): protein Wnt-7b [K00572]
WNT7A (114484267): protein Wnt-7a [K00572]
WNT8B (102975016): protein Wnt-8b [K00714]
WNT8A (102982375): protein Wnt-8a [K00714]
PIK3CB (102977108): phosphatidylinositol 4,5-bisphosphate 3-kinase catalytic subunit beta isoform [K00922; EC 2.7.1.153]
PIK3CD (102978952): phosphatidylinositol 4,5-bisphosphate 3-kinase catalytic subunit delta isoform [K00922; EC 2.7.1.153]
PIK3CA (102986098): phosphatidylinositol 4,5-bisphosphate 3-kinase catalytic subunit alpha isoform [K00922; EC 2.7.1.153]
WNT9B (102973614): protein Wnt-9b [K01064]
WNT9A (102990829): protein Wnt-9a [K01064]
WNT10B (102983815): protein Wnt-10b [K01357]
WNT10A (102992887): protein Wnt-10a [K01357]
WNT11 (102987189): protein Wnt-11 isoform X1 [K01384]
WNT16 (102994549): protein Wnt-16 [K01558]
APC (102973647): adenomatous polyposis coli protein isoform X1 [K02085]
APC2 (102990003): adenomatous polyposis coli protein 2 [K02085]
CTNNB1 (102987227): catenin beta-1 [K02105]
AXIN1 (102986270): axin-1 isoform X1 [K02157]
BCL2 (102987942): apoptosis regulator Bcl-2 isoform X1 [K02161]
CDK2 (102995000): cyclin-dependent kinase 2 isoform X1 [K02206; EC 2.7.11.22]
FZD2 (129391354): frizzled-2 [K02235]
FZD3 (102991087): frizzled-3 isoform X2 [K02329]
DVL3 (102974146): segment polarity protein dishevelled homolog DVL-3 [K02353]
DVL2 (102980874): segment polarity protein dishevelled homolog DVL-2 isoform X4 [K02353]
DVL1 (102989999): segment polarity protein dishevelled homolog DVL-1 isoform X3 [K02353]
FZD4 (102995896): frizzled-4 isoform X1 [K02354]
FZD5 (102986749): frizzled-5 [K02375]
FZD8 (112066481): frizzled-8 [K02375]
FZD6 (102990598): frizzled-6 isoform X5 [K02376]
FZD7 (102989968): frizzled-7 [K02432]
FZD1 (112066002): frizzled-1 [K02432]
TCF7 (102992878): transcription factor 7 isoform X7 [K02620]
PIK3R3 (102975555): phosphatidylinositol 3-kinase regulatory subunit gamma [K02649]
PIK3R1 (102991192): phosphatidylinositol 3-kinase regulatory subunit alpha isoform X2 [K02649]
PIK3R2 (102991779): phosphatidylinositol 3-kinase regulatory subunit beta [K02649]
HRAS (102994715): GTPase HRas isoform X2 [K02833]
FZD9 (102985281): frizzled-9 [K02842]
FZD10 (102995752): frizzled-10 [K02842]
LRP5 (102979210): low-density lipoprotein receptor-related protein 5 [K03068]
LRP6 (102994071): low-density lipoprotein receptor-related protein 6 isoform X1 [K03068]
FRAT1 (102982313): proto-oncogene FRAT1 [K03069]
GSK3B (102978702): glycogen synthase kinase-3 beta isoform X1 [K03083; EC 2.7.11.26]
FRAT2 (102985227): GSK-3-binding protein FRAT2 [K03096]
SOS2 (102978925): LOW QUALITY PROTEIN: son of sevenless homolog 2 [K03099]
102981677: son of sevenless [K03099]
SOS1 (102991639): son of sevenless homolog 1 isoform X1 [K03099]
WNT1 (102983530): proto-oncogene Wnt-1 [K03209]
POLK (102976634): DNA polymerase kappa isoform X1 [K03511; EC 2.7.7.7]
EGF (102977431): pro-epidermal growth factor isoform X1 [K04357]
FGF3 (102974068): fibroblast growth factor 3 [K04358]
FGF8 (102974802): fibroblast growth factor 8 isoform X1 [K04358]
FGF10 (102976992): fibroblast growth factor 10 [K04358]
FGF6 (102981134): fibroblast growth factor 6 [K04358]
FGF5 (102982984): fibroblast growth factor 5 [K04358]
FGF16 (102985937): fibroblast growth factor 16 [K04358]
FGF9 (102990012): fibroblast growth factor 9 [K04358]
FGF17 (102992556): fibroblast growth factor 17 isoform X1 [K04358]
FGF20 (102992726): fibroblast growth factor 20 [K04358]
FGF18 (102993417): fibroblast growth factor 18 [K04358]
FGF7 (102994154): fibroblast growth factor 7 [K04358]
FGF4 (112067418): fibroblast growth factor 4 [K04358]
EGFR (102975467): epidermal growth factor receptor isoform X1 [K04361; EC 2.7.10.1]
114483947: growth factor receptor-bound protein 2 [K04364]
BRAF (102986916): serine/threonine-protein kinase B-raf isoform X3 [K04365; EC 2.7.11.1]
RAF1 (102987866): RAF proto-oncogene serine/threonine-protein kinase isoform X2 [K04366; EC 2.7.11.1]
MAP2K1 (102992191): dual specificity mitogen-activated protein kinase kinase 1 [K04368; EC 2.7.12.2]
MAP2K2 (102994150): dual specificity mitogen-activated protein kinase kinase 2 [K04369; EC 2.7.12.2]
MAPK1 (102984305): mitogen-activated protein kinase 1 [K04371; EC 2.7.11.24]
MAPK3 (102989074): mitogen-activated protein kinase 3 [K04371; EC 2.7.11.24]
MYC (102988128): myc proto-oncogene protein [K04377]
102990422: axin-2 [K04385]
TGFBR2 (102995949): TGF-beta receptor type-2 isoform X1 [K04388; EC 2.7.11.30]
GADD45A (102974987): growth arrest and DNA damage-inducible protein GADD45 alpha [K04402]
GADD45G (102986518): growth arrest and DNA damage-inducible protein GADD45 gamma [K04402]
GADD45B (102993403): growth arrest and DNA damage-inducible protein GADD45 beta [K04402]
TP53 (102985658): cellular tumor antigen p53 [K04451]
AKT3 (102976971): RAC-gamma serine/threonine-protein kinase isoform X3 [K04456; EC 2.7.11.1]
AKT1 (102981524): RAC-alpha serine/threonine-protein kinase isoform X1 [K04456; EC 2.7.11.1]
102990087: RAC-beta serine/threonine-protein kinase [K04456; EC 2.7.11.1]
TCF7L1 (102974053): transcription factor 7-like 1 [K04490]
TCF7L2 (102987858): transcription factor 7-like 2 isoform X1 [K04491]
LEF1 (102996605): lymphoid enhancer-binding factor 1 isoform X1 [K04492]
SMAD2 (102978015): mothers against decapentaplegic homolog 2 [K04500]
SMAD4 (102986517): mothers against decapentaplegic homolog 4 [K04501]
CCND1 (102996914): G1/S-specific cyclin-D1 [K04503]
TGFBR1 (102978050): TGF-beta receptor type-1 isoform X1 [K04674; EC 2.7.11.30]
102979656: cyclin-dependent kinase inhibitor 2B [K04685]
RPS6KB2 (102976885): ribosomal protein S6 kinase beta-2 isoform X1 [K04688; EC 2.7.11.1]
RPS6KB1 (102990399): ribosomal protein S6 kinase beta-1 isoform X1 [K04688; EC 2.7.11.1]
ERBB2 (102990192): receptor tyrosine-protein kinase erbB-2 isoform X1 [K05083; EC 2.7.10.1]
FGFR2 (102982044): fibroblast growth factor receptor 2 isoform X3 [K05093; EC 2.7.10.1]
MET (102987522): hepatocyte growth factor receptor [K05099; EC 2.7.10.1]
HGF (102992196): hepatocyte growth factor isoform X2 [K05460]
ABCB1 (102983270): ATP-dependent translocase ABCB1 isoform X1 [K05658; EC 7.6.2.2]
CDH1 (102988252): cadherin-1 isoform X2 [K05689]
CTNNA2 (102973482): catenin alpha-2 [K05691]
CTNNA1 (102980163): catenin alpha-1 [K05691]
CTNNA3 (102995753): catenin alpha-3 isoform X3 [K05691]
SHC1 (102991486): SHC-transforming protein 1 isoform X1 [K06279]
RB1 (102995201): retinoblastoma-associated protein [K06618]
E2F3 (102976146): transcription factor E2F3 isoform X1 [K06620]
CDKN1B (102981902): cyclin-dependent kinase inhibitor 1B [K06624]
CDKN1A (102995437): cyclin-dependent kinase inhibitor 1 [K06625]
CCNE1 (102980091): G1/S-specific cyclin-E1 [K06626]
CCNE2 (102988829): G1/S-specific cyclin-E2 isoform X1 [K06626]
CDH17 (102978715): cadherin 17, LI cadherin [K06811]
MTOR (102991493): serine/threonine-protein kinase mTOR isoform X2 [K07203; EC 2.7.11.1]
KRAS (102977125): GTPase KRas isoform X1 [K07827]
NRAS (102982641): LOW QUALITY PROTEIN: GTPase NRas [K07828]
102992439: LOW QUALITY PROTEIN: GTPase NRas-like [K07828]
RXRA (102992401): retinoic acid receptor RXR-alpha [K08524]
RXRB (102973179): retinoic acid receptor RXR-beta isoform X2 [K08525]
RXRG (102980836): retinoic acid receptor RXR-gamma [K08526]
102973948: retinoic acid receptor beta-like [K08528]
RARB (102985832): retinoic acid receptor beta isoform X1 [K08528]
MLH1 (102987940): DNA mismatch repair protein Mlh1 [K08734]
ARAF (102974274): serine/threonine-protein kinase A-Raf isoform X1 [K08845; EC 2.7.11.1]
CSNK1A1 (102975658): casein kinase I isoform X1 [K08957; EC 2.7.11.1]
102996979: transcription factor E2F2 [K09389]
GAB1 (102991751): GRB2-associated-binding protein 1 isoform X3 [K09593]
JUP (102988803): junction plakoglobin [K10056]
DDB2 (102974256): DNA damage-binding protein 2 isoform X1 [K10140]
MUC2 (102982345): LOW QUALITY PROTEIN: mucin-2 [K10955]
TERT (102982856): telomerase reverse transcriptase isoform X1 [K11126; EC 2.7.7.49]
SHH (102977789): sonic hedgehog protein [K11988]
TGFB1 (102975643): transforming growth factor beta-1 proprotein isoform X1 [K13375]
TGFB2 (102993033): transforming growth factor beta-2 proprotein isoform X1 [K13376]
TGFB3 (102977345): transforming growth factor beta-3 proprotein [K13377]
BAK1 (102991092): bcl-2 homologous antagonist/killer [K14021]
SHC2 (102974315): SHC-transforming protein 2 [K17447]
SHC3 (102977456): SHC-transforming protein 3 [K17448]
SHC4 (102988652): SHC-transforming protein 4 isoform X2 [K17449]
E2F1 (102993481): transcription factor E2F1 [K17454]
FGF1 (102979009): fibroblast growth factor 1 isoform X2 [K18496]
FGF2 (102989017): fibroblast growth factor 2 [K18497]
CDX2 (102989718): homeobox protein CDX-2 [K22234]
REG4 (102990151): LOW QUALITY PROTEIN: regenerating islet-derived protein 4 [K22244]
FGF23 (102991966): fibroblast growth factor 23 [K22428]
FGF21 (102973747): fibroblast growth factor 21 isoform X2 [K22429]
FGF19 (102974372): fibroblast growth factor 19 [K22603]
SMAD3 (102989819): mothers against decapentaplegic homolog 3 isoform X2 [K23605]

Name of this pathway: Gastric cancer - Physeter macrocephalus (sperm whale)
KEGG pathway pcad05226
Class: Human Diseases > Cancer: specific types
